# Cell cycle organisation > DNA replication > preinitiation > origin recognition complex > component ORC3

Organism: Lolium perenne
Source: MapMan bin assignment (PLAZA 5.0)

Genes assigned to this bin (1):
- V3.Lp_chr7_0.1G5870

Identifier: 13.2.1.1.3
Parent bin: Cell cycle organisation > DNA replication > preinitiation > origin recognition complex
